Focal adhesion - Falco cherrug (Saker falcon)
KEGG pathway fch04510
Organism: Falco cherrug (Saker falcon) (Eukaryotes > Animals > Birds > Falconiformes)
Projected from a reference pathway through KEGG orthologs, so not all of it need apply to this organism.
Class: Cellular Processes > Cellular community - eukaryotes

Cell-matrix adhesions play essential roles in important biological processes including cell motility, cell proliferation, cell differentiation, regulation of gene expression and cell survival. At the cell-extracellular matrix contact points, specialized structures are formed and termed focal adhesions, where bundles of actin filaments are anchored to transmembrane receptors of the integrin family through a multi-molecular complex of junctional plaque proteins. Some of the constituents of focal adhesions participate in the structural link between membrane receptors and the actin cytoskeleton, while others are signalling molecules, including different protein kinases and phosphatases, their substrates, and various adapter proteins. Integrin signaling is dependent upon the non-receptor tyrosine kinase activities of the FAK and src proteins as well as the adaptor protein functions of FAK, src and Shc to initiate downstream signaling events. These signalling events culminate in reorganization of the actin cytoskeleton; a prerequisite for changes in cell shape and motility, and gene expression. Similar morphological alterations and modulation of gene expression are initiated by the binding of growth factors to their respective receptors, emphasizing the considerable crosstalk between adhesion- and growth factor-mediated signalling.

[Interactions and regulation (reference wiring, genes placed by orthology)]
- Key: -> activation, -| inhibition, => induced expression, =| repressed expression, --- binding, -+- dissociation, ..> indirect effect, -/- lost interaction, ... state change.
- VWF group (VWF, THBS1, THBS3, THBS4, COMP, THBS2, LAMC1, LAMB1, LAMA1, LAMA2, FN1, COL1A1, COL1A2, COL2A1, COL4A2, COL4A1, COL4A3, COL4A4, COL4A5, COL4A6, COL6A3, COL6A6, COL6A2, COL6A1, COL9A1, COL9A3, COL9A2, LAMA5, LAMA3, LAMA4, LAMB2, LAMB3, LAMB4, LAMC2, LAMC3, CHAD, RELN, SPP1, VTN, TNR, TNC, TNN, IBSP) -> the complex of ITGB1 group (ITGB1, ITGB3, ITGB4, ITGB5, ITGB6, ITGB8) + ITGA2B group (ITGA2B, ITGA1, ITGA2, ITGA3, ITGA4, ITGA5, ITGA6, ITGAV, ITGA8, ITGA9, ITGA10, ITGA11)
- FLNB --- the complex of ITGB1 group + ITGA2B group
- ZYX --- ACTN1/102059725 [ACTN1_4]; ACTB/ACTG1/102056825 [ACTB_G1]
- ACTN1/102059725 [ACTN1_4] --- the complex of ITGB1 group + ITGA2B group
- EMP2 --- ITGB1 group
- ITGB1 group --- CAV1/CAV2/CAV3; PRKCA/PRKCB/102049511 [PRKCG]
- ITGB1 group -> SRC; PTK2
- CAV1/CAV2/CAV3 -> FYN
- FYN -> SHC1 group (SHC1, SHC2, SHC3, SHC4) (phosphorylation)
- SHC1 group -> GRB2
- GRB2 -> SOS1/SOS2
- SOS1/SOS2 -> HRAS
- HRAS -> PIK3CA group (PIK3CA, PIK3CD, PIK3CB, PIK3R1, PIK3R2, PIK3R3); RAF1
- PIK3CA group is linked to ILK, PDPK1, AKT3/AKT1/AKT2 and VAV3/VAV2 via Phosphatidylinositol-3,4,5-trisphosphate
- PDPK1 phosphorylates AKT3/AKT1/AKT2
- AKT3/AKT1/AKT2 -| GSK3B (phosphorylation)
- GSK3B -| CTNNB1 (phosphorylation)
- CTNNB1 => CCND1/CCND2/CCND3
- ILK --- PXN
- ILK phosphorylates AKT3/AKT1/AKT2
- PXN --- the complex of ITGB1 group + ITGA2B group; VCL; PARVA/PARVB/PARVG
- PXN ..> ACTB/ACTG1/102056825 [ACTB_G1]
- PARVA/PARVB/PARVG --- the complex of ITGB1 group + ITGA2B group; ILK; ACTB/ACTG1/102056825 [ACTB_G1]
- VCL --- ACTN1/102059725 [ACTN1_4]; TLN2/TLN1; ACTB/ACTG1/102056825 [ACTB_G1]
- TLN2/TLN1 --- the complex of ITGB1 group + ITGA2B group
- VAV3/VAV2 -> RAC1/RAC2/RAC3
- RAC1/RAC2/RAC3 -> PAK1 group (PAK1, PAK2, PAK3, PAK4, PAK5, PAK6)
- RAC1/RAC2/RAC3 ..> MAPK8/MAPK10/MAPK9 (phosphorylation)
- RAC1/RAC2/RAC3 -> ACTB/ACTG1/102056825 [ACTB_G1] (indirect effect)
- PAK1 group phosphorylates RAF1 and MAP2K1
- PAK1 group -| MYLK group (MYLK, MYLK2, MYLK3, 102051053 [MYLK]) (phosphorylation)
- MYLK group -> MYL2 group (MYL2, MYL9, MYL10, 102050744 [MYL12], 102051137 [MYL12]) (phosphorylation)
- MYL2 group -> ACTB/ACTG1/102056825 [ACTB_G1]
- RAF1 phosphorylates MAP2K1
- MAP2K1 phosphorylates MAPK1
- MAPK1 phosphorylates BCL2
- MAPK8/MAPK10/MAPK9 phosphorylates JUN
- JUN => CCND1/CCND2/CCND3
- PRKCA/PRKCB/102049511 [PRKCG] -> PTK2 (phosphorylation)
- PTK2 -> PIK3CA group; GRB2
- PTK2 phosphorylates SRC, RASGRF1 and BCAR1
- PTK2 -> SHC1 group; PXN (phosphorylation)
- PTK2 ..> CAPN2
- RASGRF1 -> RHOA
- RHOA -> ROCK1/ROCK2; PIP5K1A/PIP5K1C/PIP5K1B
- ROCK1/ROCK2 phosphorylates MYL2 group
- ROCK1/ROCK2 -| PPP1CA group (PPP1CA, PPP1CC, PPP1CB, PPP1R12A, PPP1R12B) (phosphorylation)
- PPP1CA group -| MYL2 group (dephosphorylation)
- PIP5K1A/PIP5K1C/PIP5K1B is linked to VCL and ACTB/ACTG1/102056825 [ACTB_G1] via 1-Phosphatidyl-D-myo-inositol 4,5-bisphosphate
- SRC phosphorylates ARHGAP35/ARHGAP5
- ARHGAP35/ARHGAP5 -| RHOA
- CAPN2 -| TLN2/TLN1
- BCAR1 -> CRK/CRKL
- CRK/CRKL -> DOCK1; RAPGEF1; PXN
- RAPGEF1 -> RAP1A/RAP1B
- RAP1A/RAP1B -> MAPK8/MAPK10/MAPK9; BRAF
- BRAF phosphorylates MAP2K1
- DOCK1 -> RAC1/RAC2/RAC3
- PTEN -| PTK2 (dephosphorylation)
- PTEN -| Phosphatidylinositol-3,4,5-trisphosphate (dephosphorylation)
- Phosphatidylinositol-3,4,5-trisphosphate -> ILK; PDPK1; AKT3/AKT1/AKT2
- CDC42 -> PAK1 group
- CDC42 -> ACTB/ACTG1/102056825 [ACTB_G1]; RAC1/RAC2/RAC3 (indirect effect)
- EGF group (EGF, PDGFA, PDGFB, VEGFA, PGF, VEGFC, VEGFD, PDGFC, PDGFD, IGF1, HGF) -> EGFR group (EGFR, PDGFRA, ERBB2, IGF1R, PDGFRB, FLT1, FLT4, KDR, MET, 102051492 [FLT1])
- EGFR group -> SHC1 group; PTK2; PIK3CA group
- EMP1 --- EGFR group

[Genes]
- DOCK1 (102045918): dedicator of cytokinesis protein 1 [K13708]
- CAV1 (102045976): caveolin-1 [K06278]
- ITGA2B (102046031): LOW QUALITY PROTEIN: integrin alpha-IIb [K06476]
- IGF1R (102046128): insulin-like growth factor 1 receptor isoform X1 [K05087; EC 2.7.10.1]
- MET (102046148): hepatocyte growth factor receptor [K05099; EC 2.7.10.1]
- COL9A1 (102046174): collagen alpha-1(IX) chain [K08131]
- LAMB2 (102046242): laminin subunit beta-2 [K06243]
- COL1A1 (102046312): collagen alpha-1(I) chain isoform X1 [K06236]
- VEGFC (102046374): vascular endothelial growth factor C isoform X1 [K05449]
- THBS3 (102046521): thrombospondin-3 [K04659]
- MYL2 (102046529): LOW QUALITY PROTEIN: myosin regulatory light chain 2, ventricular/cardiac muscle isoform [K10351]
- COL4A2 (102046549): collagen alpha-2(IV) chain [K06237]
- COL4A1 (102046717): collagen alpha-1(IV) chain [K06237]
- ITGA9 (102046730): integrin alpha-9 [K06585]
- PAK2 (102046818): serine/threonine-protein kinase PAK 2 [K04410; EC 2.7.11.1]
- COL1A2 (102047033): collagen alpha-2(I) chain [K06236]
- PAK4 (102047228): serine/threonine-protein kinase PAK 4-like [K05734; EC 2.7.11.1]
- PRKCB (102047370): protein kinase C beta type [K19662; EC 2.7.11.13]
- MAPK8 (102047380): mitogen-activated protein kinase 8 isoform X1 [K04440; EC 2.7.11.24]
- BCAR1 (102047594): breast cancer anti-estrogen resistance protein 1 [K05726]
- PAK6 (102047737): serine/threonine-protein kinase PAK 6 [K05735; EC 2.7.11.1]
- PIP5K1A (102047752): LOW QUALITY PROTEIN: phosphatidylinositol 4-phosphate 5-kinase type-1 alpha [K00889; EC 2.7.1.68]
- ITGA5 (102047845): integrin alpha-5 [K06484]
- RAP1B (102047995): ras-related protein Rap-1b [K07836]
- PDGFC (102048020): platelet-derived growth factor C [K05450]
- COL6A3 (102048076): collagen alpha-3(VI) chain isoform X1 [K06238]
- ITGB5 (102048115): LOW QUALITY PROTEIN: integrin beta-5 [K06588]
- EMP2 (102048204): epithelial membrane protein 2 isoform X1 [K26256]
- ARHGAP5 (102048216): rho GTPase-activating protein 5 [K13709]
- MAPK1 (102048221): LOW QUALITY PROTEIN: mitogen-activated protein kinase 1 [K04371; EC 2.7.11.24]
- CAPN2 (102048431): calpain-2 catalytic subunit [K03853; EC 3.4.22.53]
- MYL9 (102048471): myosin regulatory light polypeptide 9 [K12755]
- CRK (102048492): adapter molecule crk [K04438]
- ZYX (102048525): zyxin isoform X4 [K06273]
- COL6A6 (102048570): LOW QUALITY PROTEIN: collagen alpha-6(VI) chain [K06238]
- ACTN1 (102048669): alpha-actinin-1 [K05699]
- ITGB3 (102048772): integrin beta-3 isoform X1 [K06493]
- SHC1 (102048929): SHC-transforming protein 1 [K06279]
- SHC2 (102049085): SHC-transforming protein 2 isoform X1 [K17447]
- RHOA (102049160): transforming protein RhoA [K04513]
- PIK3CA (102049197): phosphatidylinositol 4,5-bisphosphate 3-kinase catalytic subunit alpha isoform [K00922; EC 2.7.1.153]
- EGF (102049265): pro-epidermal growth factor [K04357]
- PIP5K1C (102049277): phosphatidylinositol 4-phosphate 5-kinase type-1 gamma isoform X1 [K00889; EC 2.7.1.68]
- PAK3 (102049349): serine/threonine-protein kinase PAK 3 isoform X1 [K05733; EC 2.7.11.1]
- ITGB4 (102049446): integrin beta-4 isoform X1 [K06525]
- THBS4 (102049450): thrombospondin-4 [K04659]
- 102049511: protein kinase C gamma type [K19663; EC 2.7.11.13]
- PIK3CD (102049812): phosphatidylinositol 4,5-bisphosphate 3-kinase catalytic subunit delta isoform isoform X1 [K00922; EC 2.7.1.153]
- RAC1 (102049998): ras-related C3 botulinum toxin substrate 1 isoform X2 [K04392]
- MYLK (102050025): myosin light chain kinase, smooth muscle isoform X1 [K00907; EC 2.7.11.18]
- AKT3 (102050094): RAC-gamma serine/threonine-protein kinase isoform X1 [K04456; EC 2.7.11.1]
- ILK (102050186): integrin-linked protein kinase [K06272; EC 2.7.11.1]
- PTEN (102050194): phosphatidylinositol 3,4,5-trisphosphate 3-phosphatase and dual-specificity protein phosphatase PTEN isoform X1 [K01110; EC 3.1.3.16, 3.1.3.48, 3.1.3.67]
- CAV2 (102050239): caveolin-2 [K12958]
- ITGA10 (102050353): integrin alpha-10 [K06586]
- JUN (102050406): transcription factor AP-1 [K04448]
- ITGB6 (102050584): integrin beta-6 [K06589]
- ITGA6 (102050643): integrin alpha-6 isoform X1 [K06485]
- 102050744: myosin regulatory light chain 2, smooth muscle minor isoform [K12757]
- ACTB (102050787): actin, cytoplasmic 1 [K05692]
- MYLK2 (102051042): myosin light chain kinase 2, skeletal/cardiac muscle [K00907; EC 2.7.11.18]
- 102051053: myosin light chain kinase, smooth muscle-like isoform X2 [K00907; EC 2.7.11.18]
- COL6A2 (102051119): collagen alpha-2(VI) chain isoform X1 [K06238]
- 102051137: myosin regulatory light chain 2, smooth muscle minor isoform [K12757]
- CRKL (102051164): crk-like protein [K04438]
- RAPGEF1 (102051437): rap guanine nucleotide exchange factor 1 isoform X7 [K06277]
- COL6A1 (102051465): collagen alpha-1(VI) chain [K06238]
- VAV3 (102051466): guanine nucleotide exchange factor VAV3 isoform X1 [K05730]
- VTN (102051485): vitronectin [K06251]
- 102051492: vascular endothelial growth factor receptor kdr-like isoform X1 [K05096; EC 2.7.10.1]
- RAF1 (102051503): RAF proto-oncogene serine/threonine-protein kinase isoform X1 [K04366; EC 2.7.11.1]
- BIRC2 (102051620): baculoviral IAP repeat-containing protein 2 [K16060]
- COL4A3 (102051664): LOW QUALITY PROTEIN: collagen alpha-3(IV) chain [K06237]
- XIAP (102051757): E3 ubiquitin-protein ligase XIAP isoform X1 [K04725; EC 2.3.2.27]
- COL4A4 (102051835): collagen alpha-4(IV) chain [K06237]
- CAV3 (102051891): caveolin-3 [K12959]
- HGF (102052167): hepatocyte growth factor isoform X1 [K05460]
- COL4A5 (102052258): collagen alpha-5(IV) chain [K06237]
- ROCK1 (102052286): rho-associated protein kinase 1 [K04514; EC 2.7.11.39]
- PDGFD (102052290): platelet-derived growth factor D [K05450]
- SRC (102052372): proto-oncogene tyrosine-protein kinase Src isoform X2 [K05704; EC 2.7.10.2]
- PPP1R12A (102052384): protein phosphatase 1 regulatory subunit 12A isoform X3 [K06270]
- SOS1 (102052422): son of sevenless homolog 1 isoform X1 [K03099]
- COL4A6 (102052429): LOW QUALITY PROTEIN: collagen alpha-6(IV) chain [K06237]
- VWF (102052513): von Willebrand factor [K03900]
- PDGFRB (102052718): platelet-derived growth factor receptor beta [K05089; EC 2.7.10.1]
- RAP1A (102052801): ras-related protein Rap-1A [K04353]
- PARVA (102052902): alpha-parvin isoform X1 [K06275]
- CCND1 (102053036): G1/S-specific cyclin-D1 [K04503]
- PRKCA (102053069): protein kinase C alpha type [K02677; EC 2.7.11.13]
- LAMB3 (102053143): laminin subunit beta-3 [K06244]
- PPP1CA (102053170): serine/threonine-protein phosphatase PP1-alpha catalytic subunit [K06269; EC 3.1.3.16]
- CTNNB1 (102053189): catenin beta-1 isoform X1 [K02105]
- EMP1 (102053357): epithelial membrane protein 1 [K26255]
- MAP2K1 (102053397): dual specificity mitogen-activated protein kinase kinase 1 isoform X1 [K04368; EC 2.7.12.2]
- SHC3 (102053453): SHC-transforming protein 3 isoform X1 [K17448]
- CCND2 (102053549): G1/S-specific cyclin-D2 [K10151]
- VEGFA (102053577): vascular endothelial growth factor A [K05448]
- FLT4 (102053583): vascular endothelial growth factor receptor 3 [K05097; EC 2.7.10.1]
- SHC4 (102053624): SHC-transforming protein 4 isoform X1 [K17449]
- LAMB4 (102053780): laminin subunit beta-4 [K06245]
- PAK1 (102053816): serine/threonine-protein kinase PAK 1 [K04409; EC 2.7.11.1]
- RELN (102053889): reelin [K06249; EC 3.4.21.-]
- ROCK2 (102053908): rho-associated protein kinase 2 isoform X1 [K17388; EC 2.7.11.39]
- LAMB1 (102053954): laminin subunit beta-1 [K05636]
- PDPK1 (102054066): 3-phosphoinositide-dependent protein kinase 1 isoform X4 [K06276; EC 2.7.11.1]
- CHAD (102054080): chondroadherin isoform X1 [K06248]
- PPP1CC (102054093): serine/threonine-protein phosphatase PP1-gamma catalytic subunit [K06269; EC 3.1.3.16]
- TNR (102054173): tenascin-R isoform X1 [K06252]
- MAPK10 (102054176): mitogen-activated protein kinase 10 isoform X1 [K04440; EC 2.7.11.24]
- PAK5 (102054246): serine/threonine-protein kinase PAK 5 [K05736; EC 2.7.11.1]
- FN1 (102054264): fibronectin [K05717]
- PDGFRA (102054310): platelet-derived growth factor receptor alpha [K04363; EC 2.7.10.1]
- RAC3 (102054322): ras-related C3 botulinum toxin substrate 3 [K07861]
- THBS1 (102054866): thrombospondin-1 [K16857]
- SPP1 (102054986): osteopontin [K06250]
- ITGA3 (102055031): LOW QUALITY PROTEIN: integrin alpha-3 [K06482]
- TLN2 (102055120): talin-2 [K06271]
- CDC42 (102055425): cell division control protein 42 homolog isoform X1 [K04393]
- VAV2 (102055444): guanine nucleotide exchange factor VAV2 [K05730]
- RASGRF1 (102055449): ras-specific guanine nucleotide-releasing factor 1 isoform X1 [K04349]
- HRAS (102055506): GTPase HRas [K02833]
- PARVB (102055526): beta-parvin isoform X1 [K06275]
- ARHGAP35 (102055583): rho GTPase-activating protein 35 [K05732]
- FLNB (102055640): filamin-B isoform X1 [K27392]
- MAPK9 (102055660): mitogen-activated protein kinase 9 isoform X2 [K04440; EC 2.7.11.24]
- PARVG (102055806): gamma-parvin isoform X2 [K06275]
- AKT1 (102055811): RAC-alpha serine/threonine-protein kinase [K04456; EC 2.7.11.1]
- PDGFB (102055848): platelet-derived growth factor subunit B [K17386]
- ACTG1 (102055927): actin, cytoplasmic 2 [K05692]
- ITGA11 (102056115): integrin alpha-11 isoform X1 [K06587]
- PIK3R1 (102056135): phosphatidylinositol 3-kinase regulatory subunit alpha isoform X1 [K02649]
- LAMC2 (102056164): laminin subunit gamma-2 [K06246]
- LAMA1 (102056264): laminin subunit alpha-1 [K05637]
- TNC (102056280): tenascin isoform X1 [K06252]
- LAMC1 (102056333): laminin subunit gamma-1 [K05635]
- SOS2 (102056424): son of sevenless homolog 2 [K03099]
- BCL2 (102056589): apoptosis regulator Bcl-2 [K02161]
- ITGA2 (102056680): integrin alpha-2 [K06481]
- ITGA4 (102056732): integrin alpha-4 [K06483]
- 102056825: actin, cytoplasmic type 5 [K05692]
- ITGA1 (102056851): integrin alpha-1 isoform X1 [K06480]
- IBSP (102056852): bone sialoprotein 2 isoform X1 [K06253]
- BRAF (102056938): serine/threonine-protein kinase B-raf isoform X1 [K04365; EC 2.7.11.1]
- TNN (102057018): LOW QUALITY PROTEIN: tenascin-N [K06252]
- PXN (102057028): paxillin [K05760]
- PIK3R2 (102057083): phosphatidylinositol 3-kinase regulatory subunit beta [K02649]
- GRB2 (102057209): growth factor receptor-bound protein 2 [K04364]
- COL9A3 (102057369): LOW QUALITY PROTEIN: collagen alpha-3(IX) chain [K08131]
- LAMA4 (102057374): laminin subunit alpha-4 isoform X1 [K06241]
- PIK3CB (102057414): phosphatidylinositol 4,5-bisphosphate 3-kinase catalytic subunit beta isoform [K00922; EC 2.7.1.153]
- FYN (102057542): tyrosine-protein kinase Fyn isoform X2 [K05703; EC 2.7.10.2]
- ERBB2 (102057575): receptor tyrosine-protein kinase erbB-2 [K05083; EC 2.7.10.1]
- PIP5K1B (102057654): phosphatidylinositol 4-phosphate 5-kinase type-1 beta isoform X1 [K00889; EC 2.7.1.68]
- COL9A2 (102057992): collagen alpha-2(IX) chain [K08131]
- VCL (102057999): vinculin isoform X3 [K05700]
- MYL10 (102058260): myosin regulatory light chain 10 isoform X2 [K12756]
- FLT1 (102058347): vascular endothelial growth factor receptor 1 [K05096; EC 2.7.10.1]
- LAMA5 (102058399): laminin subunit alpha-5 [K06240]
- PPP1CB (102058478): serine/threonine-protein phosphatase PP1-beta catalytic subunit [K06269; EC 3.1.3.16]
- COMP (102058509): cartilage oligomeric matrix protein [K04659]
- EGFR (102058683): epidermal growth factor receptor isoform X1 [K04361; EC 2.7.10.1]
- MYLK3 (102058744): myosin light chain kinase 3 isoform X1 [K00907; EC 2.7.11.18]
- LAMC3 (102058848): laminin subunit gamma-3 [K06247]
- ITGA8 (102058984): integrin alpha-8 [K06584]
- LAMA2 (102059098): LOW QUALITY PROTEIN: laminin subunit alpha-2 [K05637]
- KDR (102059103): vascular endothelial growth factor receptor 2 isoform X2 [K05098; EC 2.7.10.1]
- PTK2 (102059158): focal adhesion kinase 1 isoform X9 [K05725; EC 2.7.10.2]
- LAMA3 (102059161): laminin subunit alpha-3 isoform X1 [K06240]
- RAC2 (102059263): ras-related C3 botulinum toxin substrate 2 isoform X1 [K07860]
- GSK3B (102059271): glycogen synthase kinase-3 beta isoform X1 [K03083; EC 2.7.11.26]
- PPP1R12B (102059378): protein phosphatase 1 regulatory subunit 12B isoform X3 [K12329]
- THBS2 (102059472): thrombospondin-2 [K04659]
- TLN1 (102059514): talin-1 isoform X2 [K06271]
- PIK3R3 (102059517): phosphatidylinositol 3-kinase regulatory subunit gamma isoform X2 [K02649]
- PDGFA (102059520): platelet-derived growth factor subunit A [K04359]
- ITGB1 (102059641): integrin beta-1 isoform X1 [K05719]
- ITGB8 (102059714): integrin beta-8 isoform X4 [K06591]
- 102059725: alpha-actinin-4-like [K05699]
- CCND3 (102059828): G1/S-specific cyclin-D3 isoform X1 [K10152]
- COL2A1 (102059900): LOW QUALITY PROTEIN: collagen alpha-1(II) chain [K19719]
- PGF (102059983): placenta growth factor [K16859]
- AKT2 (102060018): RAC-beta serine/threonine-protein kinase [K04456; EC 2.7.11.1]
- IGF1 (102060062): insulin-like growth factor I [K05459]
- ITGAV (102060179): integrin alpha-V [K06487]
- VEGFD (102060261): vascular endothelial growth factor D [K05449]

[Compounds on the reference map, across all species]
1-Phosphatidyl-D-myo-inositol 4,5-bisphosphate; Phosphatidylinositol-3,4,5-trisphosphate

[Related pathways]
- MAPK signaling pathway; Cytokine-cytokine receptor interaction; Phosphatidylinositol signaling system; Cell cycle; Wnt signaling pathway; ECM-receptor interaction; Regulation of actin cytoskeleton
